Iron-sulfur cluster biosynthesis in Aspergillus caelatus

Class: Cofactor biosynthesis. Proteins placed by automatic annotation (unreviewed entries).

Other members. Genes: BDV27DRAFT_131988 (A0A5N6ZXJ6)
